Target: Ppp2r5d
Organism: Rattus norvegicus (translated from human by orthology)
Identifier: A0A8I6A6K6

Regulation collected from pathway and interaction resources:
Prkaca activates Ppp2r5d [HPRD, Kinexus, PhosphoSite, SIGNOR, iPTMnet, phosphoELM; PMID 17110335, 9688562, 29294329, 17301223]
A6J4J4 activates Ppp2r5d [SIGNOR, SPIKE; PMID 21460856, 17525332]
Chek1 (Serine/threonine-protein kinase Chk1) acts on Ppp2r5d [Kinexus, PhosphoSite, iPTMnet; PMID 17110335, 9688562]
Nek1 acts on Ppp2r5d [InnateDB, PhosphoPoint, SPIKE; PMID 14690447, 17145710]
Signalling regulators without a cited paper, each activates Ppp2r5d: A6HQ28, A6IP60, Camk4, Clk3, Mark3, Pkn1, Pnck, Rps6ka5 [PhosphoNetworks, Wang]; A6JGS6, Dvl1, Prkacb, Prkar1a, Prkar1b, Prkar2a, Prkar2b, Rps6ka2, Snca, Tgfb1, Tgfb3, Tgfbr1, Tgfbr2, Wnk1 [Wang]
Signalling regulators without a cited paper, each inhibits Ppp2r5d: D4AAV5, Mtor, Ppp1r1b [Wang]
A0A0G2JSI8 regulates transcription of Ppp2r5d [DoRothEA-reviews, DoRothEA confidence A; PMID 17721441]
Binding partners, no direction known: A0A0G2K8L3 [HPRD, Lit-BM-17; PMID 15380617]; A6I9D8 [HINT, HPRD; PMID 18715871, 27880917, 33961781]; A6JGZ7 [SPIKE, Wang; PMID 17145710]; Cdc25c [HINT, SPIKE; PMID 17110335, 18056802, 17145710]; Ppfia1 [HINT, HPRD, InnateDB, IntAct, SPIKE; PMID 26496610, 16189514, 29892012, 16713569]; Ppp2ca [HINT, Wang; PMID 18782753, 19156129, 26496610, 27880917, 28330616, 35271311, 38150499]; Ppp2cal1 [HINT, Wang; PMID 18782753, 19156129, 26496610, 27880917, 28330616, 35271311, 38150499]; Ppp2cb [HINT, Wang; PMID 26496610, 27880917, 33961781, 35271311]; Ppp2r1a [HINT, HuRI, IntAct, Lit-BM-17, Wang; PMID 18782753, 23555304, 26496610, 28330616, 33961781, 38150499, 32296183, 19156129, 19293187, 23443559, 27173435]; Ppp2r1b [HINT, HPRD, IntAct, Lit-BM-17, Wang; PMID 17540176, 23555304, 26496610, 16541025, 8703017]; Sgo1 [HINT, HPRD, IntAct, SPIKE, Wang; PMID 16541025, 21666598, 33961781, 16541024, 17145710]; Sgo2 [HINT, SPIKE; PMID 16541025, 21666598, 17145710]